UMP biosynthesis via de novo pathway in Glacieibacterium frigidum

Class: Pyrimidine metabolism. Proteins placed by automatic annotation (unreviewed entries).

Sub-pathway: (S)-dihydroorotate from bicarbonate
Step 1 of 3: carbamoyl-phosphate synthase (glutamine-hydrolyzing) (EC 6.3.5.5); glutaminase (EC 3.5.1.2). Genes: carA (FMM06_05990, A0A552UHM6)
  hydrogencarbonate + L-glutamine + 2 ATP + H2O = carbamoyl phosphate + L-glutamate + 2 ADP + phosphate + 2 H(+) [RHEA:18633]
  L-glutamine + H2O = L-glutamate + NH4(+) [RHEA:15889]
Step 1 of 3: carbamoyl-phosphate synthase (glutamine-hydrolyzing) (EC 6.3.5.5); carbamoyl-phosphate synthase (ammonia) (EC 6.3.4.16). Genes: carB (FMM06_06000, A0A552UHI4)
  hydrogencarbonate + L-glutamine + 2 ATP + H2O = carbamoyl phosphate + L-glutamate + 2 ADP + phosphate + 2 H(+) [RHEA:18633]
  hydrogencarbonate + NH4(+) + 2 ATP = carbamoyl phosphate + 2 ADP + phosphate + 2 H(+) [RHEA:18029]
Step 2 of 3: aspartate carbamoyltransferase (EC 2.1.3.2). Genes: pyrB (FMM06_13285, A0A552U8V0)
  carbamoyl phosphate + L-aspartate = N-carbamoyl-L-aspartate + phosphate + H(+) [RHEA:20013]

Sub-pathway: orotate from (S)-dihydroorotate (quinone route)
Step 1 of 1: dihydroorotate dehydrogenase (quinone) (EC 1.3.5.2). Genes: pyrD (FMM06_13355, A0A552U8Y6)
  (S)-dihydroorotate + a quinone = orotate + a quinol [RHEA:30187]

Sub-pathway: UMP from orotate
Step 1 of 2: orotate phosphoribosyltransferase (EC 2.4.2.10). Genes: pyrE (FMM06_03460, A0A552UGD7)
  orotidine 5'-phosphate + diphosphate = orotate + 5-phospho-alpha-D-ribose 1-diphosphate [RHEA:10380]
Step 2 of 2: orotidine-5'-phosphate decarboxylase (EC 4.1.1.23). Genes: pyrF (FMM06_01210, A0A552UF50)
  orotidine 5'-phosphate + H(+) = UMP + CO2 [RHEA:11596]
